Organism: Homo sapiens

Components:
1. G0S2 (G0/G1 switch protein 2, UniProt P27469)
2. ANKRD54 (Ankyrin repeat domain-containing protein 54, UniProt Q6NXT1)
3. AGTRAP (Type-1 angiotensin II receptor-associated protein, UniProt Q6RW13)

hu.MAP: huMAP3_06731.1
Evidence: machine learning method evidence used in automatic assertion (ECO:0008004)

Complex: Predicted complex AGTRAP-ANKRD54-G0S2
Complex Portal accession: CPX-18355